XMP biosynthesis via de novo pathway in Thermoanaerobacter brockii subsp. finnii Ako-1

Class: Purine metabolism. Proteins placed by automatic annotation (unreviewed entries).

Sub-pathway: XMP from IMP
Step 1 of 1: IMP dehydrogenase (EC 1.1.1.205). Genes: guaB (Thebr_1760, E8UVX0)
  IMP + NAD(+) + H2O = XMP + NADH + H(+) [RHEA:11708]
